# Aminoacyl-tRNA biosynthesis - Neisseria zoodegmatis
KEGG pathway nzo00970
Organism: Neisseria zoodegmatis (Prokaryotes > Bacteria > Betaproteobacteria > Neisseria)
Genes are placed on KEGG's reference pathway by orthology. The organism may not use every step.
Class: Genetic Information Processing > Translation

Reactions:
* L-Tyrosine => L-Tyrosyl-tRNA(Tyr). ATP + L-Tyrosine + tRNA(Tyr) <=> AMP + Diphosphate + L-Tyrosyl-tRNA(Tyr) (R02918, EC 6.1.1.1). Catalysed by tyrosyl-tRNA synthetase: tyrS (SAMEA4504057_1396).
* L-Alanine => L-Alanyl-tRNA. ATP + L-Alanine + tRNA(Ala) <=> AMP + Diphosphate + L-Alanyl-tRNA (R03038, EC 6.1.1.7). Catalysed by alanyl-tRNA synthetase: alaS (SAMEA4504057_1415).
* L-Arginine => L-Arginyl-tRNA(Arg). ATP + L-Arginine + tRNA(Arg) <=> AMP + Diphosphate + L-Arginyl-tRNA(Arg) (R03646, EC 6.1.1.19). Catalysed by arginyl-tRNA synthetase: argS (SAMEA4504057_2020).
* L-Asparaginyl-tRNA(Asn) => L-Aspartyl-tRNA(Asn). L-Asparaginyl-tRNA(Asn) + L-Glutamate + Orthophosphate + ADP <=> L-Aspartyl-tRNA(Asn) + L-Glutamine + ATP + H2O (R04212, EC 6.3.5.6). Catalysed by aspartyl-tRNA(Asn)/glutamyl-tRNA(Gln) amidotransferase subunit A: gatA (SAMEA4504057_1596); aspartyl-tRNA(Asn)/glutamyl-tRNA(Gln) amidotransferase subunit B: gatB (SAMEA4504057_1598); aspartyl-tRNA(Asn)/glutamyl-tRNA(Gln) amidotransferase subunit C: gatC (SAMEA4504057_1595).
* L-Cysteine => L-Cysteinyl-tRNA(Cys). ATP + L-Cysteine + tRNA(Cys) <=> AMP + Diphosphate + L-Cysteinyl-tRNA(Cys) (R03650, EC 6.1.1.16). Catalysed by cysteinyl-tRNA synthetase: cysS (SAMEA4504057_2291).
* L-Glutamine => Glutaminyl-tRNA. ATP + L-Glutamine + tRNA(Gln) <=> AMP + Diphosphate + Glutaminyl-tRNA (R03652, EC 6.1.1.18). Catalysed by glutaminyl-tRNA synthetase: glnS (SAMEA4504057_1222).
* Glutaminyl-tRNA => L-Glutamyl-tRNA(Gln). Glutaminyl-tRNA + L-Glutamate + Orthophosphate + ADP <=> L-Glutamyl-tRNA(Gln) + L-Glutamine + ATP + H2O (R03905, EC 6.3.5.7). Catalysed by aspartyl-tRNA(Asn)/glutamyl-tRNA(Gln) amidotransferase subunit A: gatA; aspartyl-tRNA(Asn)/glutamyl-tRNA(Gln) amidotransferase subunit B: gatB; aspartyl-tRNA(Asn)/glutamyl-tRNA(Gln) amidotransferase subunit C: gatC.
* Glycine => Glycyl-tRNA(Gly). ATP + Glycine + tRNA(Gly) <=> AMP + Diphosphate + Glycyl-tRNA(Gly) (R03654, EC 6.1.1.14). Catalysed by glycyl-tRNA synthetase alpha chain: glyQ (SAMEA4504057_1940); glycyl-tRNA synthetase beta chain: glyS (SAMEA4504057_1942).
* L-Histidine => L-Histidyl-tRNA(His). ATP + L-Histidine + tRNA(His) <=> AMP + Diphosphate + L-Histidyl-tRNA(His) (R03655, EC 6.1.1.21). Catalysed by histidyl-tRNA synthetase: hisS (SAMEA4504057_1288).
* L-Isoleucine => L-Isoleucyl-tRNA(Ile). ATP + L-Isoleucine + tRNA(Ile) <=> AMP + Diphosphate + L-Isoleucyl-tRNA(Ile) (R03656, EC 6.1.1.5). Catalysed by isoleucyl-tRNA synthetase: ileS (SAMEA4504057_0735).
* L-Leucine => L-Leucyl-tRNA. ATP + L-Leucine + tRNA(Leu) <=> AMP + Diphosphate + L-Leucyl-tRNA (R03657, EC 6.1.1.4). Catalysed by leucyl-tRNA synthetase: leuS (SAMEA4504057_0205).
* L-Lysine => L-Lysyl-tRNA. ATP + L-Lysine + tRNA(Lys) <=> AMP + Diphosphate + L-Lysyl-tRNA (R03658, EC 6.1.1.6). Catalysed by lysyl-tRNA synthetase, class II: lysS (SAMEA4504057_0260).
* L-Methionine => L-Methionyl-tRNA. ATP + L-Methionine + tRNA(Met) <=> AMP + Diphosphate + L-Methionyl-tRNA (R03659, EC 6.1.1.10). Catalysed by methionyl-tRNA synthetase: metG (SAMEA4504057_0527).
* L-Methionyl-tRNA + 10-Formyltetrahydrofolate <=> Tetrahydrofolate + N-Formylmethionyl-tRNA (R03940, EC 2.1.2.9). Catalysed by methionyl-tRNA formyltransferase: fmt (SAMEA4504057_0657).
* L-Phenylalanine => L-Phenylalanyl-tRNA(Phe). ATP + L-Phenylalanine + tRNA(Phe) <=> AMP + Diphosphate + L-Phenylalanyl-tRNA(Phe) (R03660, EC 6.1.1.20). Catalysed by phenylalanyl-tRNA synthetase alpha chain: pheS (SAMEA4504057_0974); phenylalanyl-tRNA synthetase beta chain: pheT (SAMEA4504057_0972).
* L-Proline => L-Prolyl-tRNA(Pro). ATP + L-Proline + tRNA(Pro) <=> AMP + Diphosphate + L-Prolyl-tRNA(Pro) (R03661, EC 6.1.1.15). Catalysed by prolyl-tRNA synthetase: proS (SAMEA4504057_1189).
* L-Serine => L-Seryl-tRNA(Ser). ATP + L-Serine + tRNA(Ser) <=> AMP + Diphosphate + L-Seryl-tRNA(Ser) (R03662, EC 6.1.1.11). Catalysed by seryl-tRNA synthetase: serS (SAMEA4504057_1611).
* L-Threonine => L-Threonyl-tRNA(Thr). ATP + L-Threonine + tRNA(Thr) <=> AMP + Diphosphate + L-Threonyl-tRNA(Thr) (R03663, EC 6.1.1.3). Catalysed by threonyl-tRNA synthetase: thrS (SAMEA4504057_2139).
* L-Tryptophan => L-Tryptophanyl-tRNA(Trp). ATP + L-Tryptophan + tRNA(Trp) <=> AMP + Diphosphate + L-Tryptophanyl-tRNA(Trp) (R03664, EC 6.1.1.2). Catalysed by tryptophanyl-tRNA synthetase: trpS (SAMEA4504057_1523).
* L-Valine => L-Valyl-tRNA(Val). ATP + L-Valine + tRNA(Val) <=> AMP + Diphosphate + L-Valyl-tRNA(Val) (R03665, EC 6.1.1.9). Catalysed by valyl-tRNA synthetase: valS (SAMEA4504057_2251).
* L-Aspartate => L-Aspartyl-tRNA(Asp). tRNA(Asp) + L-Aspartate + ATP <=> L-Aspartyl-tRNA(Asp) + Diphosphate + AMP (R05577, EC 6.1.1.12). Catalysed by aspartyl-tRNA synthetase: aspS (SAMEA4504057_0748).
* L-Glutamate => L-Glutamyl-tRNA(Glu). tRNA(Glu) + L-Glutamate + ATP <=> L-Glutamyl-tRNA(Glu) + Diphosphate + AMP (R05578, EC 6.1.1.17). Catalysed by glutamyl-tRNA synthetase: gltX (SAMEA4504057_0262).
* L-Serine => L-Seryl-tRNA(Sec). ATP + L-Serine + tRNA(Sec) <=> AMP + Diphosphate + L-Seryl-tRNA(Sec) (R08218, EC 6.1.1.11). Catalysed by seryl-tRNA synthetase: serS.

Other genes on the map:
* SAMEA4504057_1674: tRNA-Asn [K14220]
* SAMEA4504057_1892: tRNA-Ile [K14227]
